Organism: Bos taurus

Receptors in cell-cell communication lists:
- BOC: listed by ConnectomeDB2025; inferred from the human pair; PMID 16647304, 17086203
- CDON: listed by ConnectomeDB2025; inferred from the human pair; PMID 16647304, 17086203, 20519495
- GAS1: listed by ConnectomeDB2025; inferred from the human pair; PMID 25535338
- GPC1 (Glypican-1): listed by ConnectomeDB2025; inferred from the human pair; PMID 23931997
- GPC5: listed by ConnectomeDB2025; inferred from the human pair; PMID 21339334
- GPC6: listed by ConnectomeDB2025; inferred from the human pair; PMID 28696225
- HHIP: listed by ConnectomeDB2025; inferred from the human pair; PMID 10050855
- LRP2: listed by ConnectomeDB2025; inferred from the human pair; PMID 22340494
- PTCH1 (Protein patched homolog 1): listed by ConnectomeDB2025; inferred from the human pair; PMID 10050855, 9811851
- PTCH2: listed by ConnectomeDB2025; inferred from the human pair; PMID 9811851

Ligand: SHH